# Valine, leucine and isoleucine degradation - Arsenophonus sp. aPb
KEGG pathway arse00280
Organism: Arsenophonus sp. aPb (Prokaryotes > Bacteria > Enterobacteria > Arsenophonus)
Genes are placed on KEGG's reference pathway by orthology. The organism may not use every step.
Only part of this genome's gene assignments is listed here.
Class: Metabolism > Amino acid metabolism

Reactions
Enzyme N6-(dihydrolipoyl)lysine => Enzyme N6-(lipoyl)lysine. Enzyme N6-(dihydrolipoyl)lysine + NAD+ <=> Enzyme N6-(lipoyl)lysine + NADH + H+ (R07618, EC 1.8.1.4). Catalysed by dihydrolipoyl dehydrogenase: lpdA (QE177_10585).
2-Methylbut-2-enoyl-CoA => (2S,3S)-3-Hydroxy-2-methylbutanoyl-CoA. (2S,3S)-3-Hydroxy-2-methylbutanoyl-CoA <=> 2-Methylbut-2-enoyl-CoA + H2O (R04204, EC 4.2.1.17). Catalysed by 3-hydroxyacyl-CoA dehydrogenase / enoyl-CoA hydratase / 3-hydroxybutyryl-CoA epimerase: fadJ (QE177_09500); 3-hydroxyacyl-CoA dehydrogenase / enoyl-CoA hydratase / 3-hydroxybutyryl-CoA epimerase / enoyl-CoA isomerase: fadB (QE177_11795).
(2S,3S)-3-Hydroxy-2-methylbutanoyl-CoA <=> 2-Methylacetoacetyl-CoA. (2S,3S)-3-Hydroxy-2-methylbutanoyl-CoA + NAD+ <=> 2-Methylacetoacetyl-CoA + NADH + H+ (R04203, EC 1.1.1.35). Catalysed by 3-hydroxyacyl-CoA dehydrogenase / enoyl-CoA hydratase / 3-hydroxybutyryl-CoA epimerase: fadJ; 3-hydroxyacyl-CoA dehydrogenase / enoyl-CoA hydratase / 3-hydroxybutyryl-CoA epimerase / enoyl-CoA isomerase: fadB.
2-Methylacetoacetyl-CoA => Propanoyl-CoA + Acetyl-CoA. Propanoyl-CoA + Acetyl-CoA <=> CoA + 2-Methylacetoacetyl-CoA (R00927, EC 2.3.1.16). Catalysed by acetyl-CoA acyltransferase: fadI (QE177_09505), fadA (QE177_11800).
Acetyl-CoA <=> Acetoacetyl-CoA. 2 Acetyl-CoA <=> CoA + Acetoacetyl-CoA (R00238, EC 2.3.1.16). Catalysed by acetyl-CoA acyltransferase: fadI, fadA.
2-Methylprop-2-enoyl-CoA => (S)-3-Hydroxyisobutyryl-CoA. 2-Methylprop-2-enoyl-CoA + H2O <=> (S)-3-Hydroxyisobutyryl-CoA (R04224, EC 4.2.1.17). Catalysed by 3-hydroxyacyl-CoA dehydrogenase / enoyl-CoA hydratase / 3-hydroxybutyryl-CoA epimerase: fadJ; 3-hydroxyacyl-CoA dehydrogenase / enoyl-CoA hydratase / 3-hydroxybutyryl-CoA epimerase / enoyl-CoA isomerase: fadB.
3-Methylcrotonyl-CoA <=> 3-Hydroxyisovaleryl-CoA. 3-Hydroxyisovaleryl-CoA <=> 3-Methylcrotonyl-CoA + H2O (R04137, EC 4.2.1.17). Catalysed by 3-hydroxyacyl-CoA dehydrogenase / enoyl-CoA hydratase / 3-hydroxybutyryl-CoA epimerase: fadJ; 3-hydroxyacyl-CoA dehydrogenase / enoyl-CoA hydratase / 3-hydroxybutyryl-CoA epimerase / enoyl-CoA isomerase: fadB.
